Methionine and cysteine metabolism in Pseudomonas fluorescens Pf 5
Subsystem of AGORA2 Pseudomonas fluorescens Pf 5, a genome-scale metabolic model of Pseudomonas fluorescens Pf 5, version 2.01. It holds 25 reactions and 37 genes.
Reactions are grouped by the subsystem they have in other AGORA2 strains.

1. Acireductone Dixoygenase 1 (Homo Sapiens) (DKMPPD2)
   1,2-Dihydroxy-5-(Methylthio)Pent-1-En-3-One + O2 → 2-keto-4-methylthiobutyrate + Formate + proton  (cytoplasm)
   Genes: PFL_RS22060

2. 2-keto-4-methylthiobutyrate transamination (UNK3), EC 2.6.1.5, 2.6.1.57
   2-keto-4-methylthiobutyrate + L-glutamate → 2-Oxoglutarate + L-methionine  (cytoplasm)
   Genes: PFL_RS25185

3. Methionine Adenosyltransferase (METAT), EC 2.5.1.6
   ATP + Water + L-methionine → S-Adenosyl-L-methionine + hydrogenphosphate + Diphosphate  (cytoplasm)
   Genes: PFL_RS29335

4. Methyltransferase (5MTHCYST), EC 2.1.1.-
   5 Methyltetrahydropteroyltri L glutamate + S-Adenosyl-L-homocysteine + proton ⇌ S-Adenosyl-L-methionine + Tetrahydropteroyltri L glutamate  (cytoplasm)
   Genes: PFL_RS12130 or PFL_RS17740

5. homocysteine S-methyltransferase (HCYSMT), EC 2.1.1.10
   S-Adenosyl-L-methionine + L-homocysteine → S-Adenosyl-L-homocysteine + proton + L-methionine  (cytoplasm)
   Genes: 220664.5.6281.peg

6. Adenosylhomocysteinase (AHC), EC 3.3.1.1
   S-Adenosyl-L-homocysteine + Water ⇌ Adenosine + L-homocysteine  (cytoplasm)
   Genes: PFL_RS29390

7. O-Acetyl-L-homoserine acetate-lyase (AHSERL3), EC 2.5.1.49
   O-Acetyl-L-homoserine + Reduced thioredoxin + thiosulfate(2-) ⇌ Acetate + proton + L-homocysteine + Sulfite + Oxidized thioredoxin  (cytoplasm)
   Genes: PFL_RS02530 or PFL_RS10475 or PFL_RS20130

8. cysteine synthase (Thiosulfate) (CYSS3r), EC 2.5.1.47
   O-Acetyl-L-serine + Reduced thioredoxin + thiosulfate(2-) ⇌ Acetate + L-cysteine + proton + Sulfite + Oxidized thioredoxin  (cytoplasm)
   Genes: PFL_RS07665

9. Cysteine racemase (CYSR)
   L-cysteine ⇌ D-Cysteine  (cytoplasm)

10. D-cysteine desulfhydrase (DCYSDS)
   D-Cysteine + Water ⇌ Hydrogen sulfide + Ammonium + Pyruvate  (cytoplasm)

11. O-acetylhomoserine (thiol)-lyase (AHSERL2), EC 2.5.1.49
   O-Acetyl-L-homoserine + Hydrogen sulfide → Acetate + proton + L-homocysteine  (cytoplasm)
   Genes: 220664.5.2110.peg or 220664.5.2516.peg or 220664.5.3291.peg or 220664.5.4058.peg or 220664.5.513.peg

12. Cystathionine Beta-Synthase (CYSTS), EC 4.2.1.22
   L-homocysteine + L-serine → L-cystathionine + Water  (cytoplasm)
   Genes: 220664.5.1318_5.peg or 220664.5.1553_5.peg or 220664.5.4553_7.peg

13. O-succinylhomoserine lyase reversible (SHSL1r), EC 4.2.99.9
   L-cysteine + O-Succinyl-L-homoserine ⇌ L-cystathionine + proton + Succinate  (cytoplasm)
   Genes: PFL_RS19385

14. Homocysteine Methyltransferase (HCYSMT2), EC 2.1.1.10
   L-homocysteine + S-Methyl-L-methionine → proton + 2 L-methionine  (cytoplasm)
   Genes: PFL_RS31180

15. L-methionine-S-oxide reductase, reversible (METSOXR1r), EC 1.8.4.13, 1.8.4.14
   L-Methionine Sulfoxide + Reduced thioredoxin ⇌ Water + L-methionine + Oxidized thioredoxin  (cytoplasm)
   Genes: PFL_RS02570 or PFL_RS12895

16. Methionine Synthase (METS), EC 2.1.1.13
   5-Methyltetrahydrofolate + L-homocysteine → proton + L-methionine + 5,6,7,8-Tetrahydrofolate  (cytoplasm)
   Genes: 220664.5.3750.peg

17. 5 methyltetrahydropteroyltriglutamate homocysteine S methyltransferase (MTHPTGHM), EC 2.1.1.14
   5 Methyltetrahydropteroyltri L glutamate + L-homocysteine → L-methionine + Tetrahydropteroyltri L glutamate  (cytoplasm)
   Genes: 220664.5.2447_18.peg or 220664.5.3587_18.peg

18. cysteine synthase (CYSS), EC 2.5.1.47
   O-Acetyl-L-serine + Hydrogen sulfide → Acetate + L-cysteine + proton  (cytoplasm)
   Genes: 220664.5.1318_5.peg or 220664.5.1553_5.peg or 220664.5.4553_7.peg

19. O-Acetyl-L-homoserine succinate-lyase (adding cysteine) (METB1), EC 2.5.1.48
   O-Acetyl-L-homoserine + L-cysteine → Acetate + L-cystathionine + proton  (cytoplasm)
   Genes: 220664.5.3908.peg

20. O-succinylhomoserine lyase (H2S), irreversible (SHSL2), EC 4.2.99.9
   Hydrogen sulfide + O-Succinyl-L-homoserine → proton + L-homocysteine + Succinate  (cytoplasm)
   Genes: PFL_RS02530 or PFL_RS10475

21. homoserine O-trans-acetylase (HSERTA), EC 2.3.1.31
   Acetyl-CoA + L-homoserine ⇌ O-Acetyl-L-homoserine + Coenzyme A  (cytoplasm)
   Genes: 220664.5.3409.peg or 220664.5.5956.peg

22. RE3009C
   Phosphoadenosine phosphosulfate + Reduced thioredoxin → 2 proton + adenosine 3,5-bismonophosphate(4-) + Sulfite + Oxidized thioredoxin  (cytoplasm)
   Genes: PFL_RS09350 and PFL_RS09350

23. Serine acetyltransferase (EC 2.3.1.30) (SERATi)
   Acetyl-CoA + L-serine → O-Acetyl-L-serine + Coenzyme A  (cytoplasm)
   Genes: 220664.5.1699_2.peg or 220664.5.1700_2.peg or 220664.5.254_1.peg or 220664.5.5089_1.peg

24. O-succinylhomoserine lyase (elimination) (SHSL4)
   Water + O-Succinyl-L-homoserine → 2-Oxobutanoate + proton + Ammonium + Succinate  (cytoplasm)
   Genes: PFL_RS19385

25. L-Serine Ammonia-Lyase Ec:4.3.1.17 (r0060)
   L-serine → Ammonium + Pyruvate  (cytoplasm)
   Genes: (PFL_RS04975 or PFL_RS23530 or PFL_RS29200) and (PFL_RS04975 or PFL_RS29200 or PFL_RS23530)

Genes: PFL_RS12130, PFL_RS17740, PFL_RS29390, 220664.5.2110.peg, 220664.5.2516.peg, 220664.5.3291.peg, 220664.5.4058.peg, 220664.5.513.peg, PFL_RS02530, PFL_RS10475, PFL_RS20130, 220664.5.1318_5.peg, 220664.5.1553_5.peg, 220664.5.4553_7.peg, PFL_RS07665, PFL_RS22060, 220664.5.6281.peg, PFL_RS31180, 220664.5.3409.peg, 220664.5.5956.peg, PFL_RS29335, 220664.5.3908.peg, 220664.5.3750.peg, PFL_RS02570, PFL_RS12895, 220664.5.2447_18.peg, 220664.5.3587_18.peg, PFL_RS09350, 220664.5.1699_2.peg, 220664.5.1700_2.peg, 220664.5.254_1.peg, 220664.5.5089_1.peg, PFL_RS19385, PFL_RS25185, PFL_RS04975, PFL_RS23530, PFL_RS29200